Cofactor and Prosthetic Group Biosynthesis in Williamsia sterculiae CPCC 203464
Subsystem of EMBL GEMs Williamsia sterculiae CPCC 203464, a genome-scale metabolic model of Williamsia sterculiae CPCC 203464. It holds 126 reactions and 115 genes.
The model file names no subsystems; reactions are grouped by the subsystem or pathway that their identifiers have in BiGG, VMH, KEGG or MetaCyc, so a group may be only a fragment of its pathway.

reaction | equation | compartment | EC | gene rule | PMID
4-amino-4-deoxychorismate synthase | Chorismate + L-Glutamine => 4-amino-4-deoxychorismate + L-Glutamate | cytosol | 2.6.1.85 | WP_076477350.1 and WP_076479068.1 | -
4-aminobenzoate synthase | 4-amino-4-deoxychorismate => 4-Aminobenzoate + H+ + Pyruvate | cytosol | 4.1.3.38 | WP_076477732.1 or WP_076481471.1 | -
Dihydropteroate synthase | 4-Aminobenzoate + 6-hydroxymethyl-dihydropterin pyrophosphate => Dihydropteroate + Diphosphate | cytosol | 2.5.1.15 | WP_076476333.1 or WP_083709819.1 | -
Dihydrofolate synthase | ATP + Dihydropteroate + L-Glutamate => ADP + 7,8-Dihydrofolate + H+ + Phosphate | cytosol | 6.3.2.17 | WP_083710002.1 | -
Dihydrofolate reductase | 7,8-Dihydrofolate + H+ + Nicotinamide adenine dinucleotide phosphate - reduced <=> Nicotinamide adenine dinucleotide phosphate + 5,6,7,8-Tetrahydrofolate | cytosol | 1.5.1.3 | WP_076477571.1 | -
1-deoxy-D-xylulose 5-phosphate synthase | Glyceraldehyde 3-phosphate + H+ + Pyruvate => CO2 + 1-deoxy-D-xylulose 5-phosphate | cytosol | 2.2.1.7 | WP_076478216.1 | -
1-deoxy-D-xylulose reductoisomerase | 1-deoxy-D-xylulose 5-phosphate + H+ + Nicotinamide adenine dinucleotide phosphate - reduced => 2-C-methyl-D-erythritol 4-phosphate + Nicotinamide adenine dinucleotide phosphate | cytosol | 1.1.1.267 | WP_076480360.1 | -
2-C-methyl-D-erythritol 4-phosphate cytidylyltransferase | 2-C-methyl-D-erythritol 4-phosphate + CTP + H+ => 4-(cytidine 5'-diphospho)-2-C-methyl-D-erythritol + Diphosphate | cytosol | 2.7.7.60 | WP_076475921.1 | -
4-(cytidine 5'-diphospho)-2-C-methyl-D-erythritol kinase | 4-(cytidine 5'-diphospho)-2-C-methyl-D-erythritol + ATP => 2-phospho-4-(cytidine 5'-diphospho)-2-C-methyl-D-erythritol + ADP + H+ | cytosol | 2.7.1.148 | WP_076476750.1 | -
2-C-methyl-D-erythritol 2,4-cyclodiphosphate synthase | 2-phospho-4-(cytidine 5'-diphospho)-2-C-methyl-D-erythritol => 2-C-methyl-D-erythritol 2,4-cyclodiphosphate + CMP | cytosol | 4.6.1.12 | WP_076475923.1 | -
2C-methyl-D-erythritol 2,4 cyclodiphosphate dehydratase | 2-C-methyl-D-erythritol 2,4-cyclodiphosphate + Nicotinamide adenine dinucleotide - reduced => 1-hydroxy-2-methyl-2-(E)-butenyl 4-diphosphate + H2O + Nicotinamide adenine dinucleotide | cytosol | - | WP_076478510.1 or WP_076480356.1 | -
1-hydroxy-2-methyl-2-(E)-butenyl 4-diphosphate reductase (dmpp) | H+ + 1-hydroxy-2-methyl-2-(E)-butenyl 4-diphosphate + Nicotinamide adenine dinucleotide - reduced => Dimethylallyl diphosphate + H2O + Nicotinamide adenine dinucleotide | cytosol | 1.17.1.2 | WP_076476905.1 or WP_076482214.1 | -
Dimethylallyltranstransferase | Dimethylallyl diphosphate + Isopentenyl diphosphate => Geranyl diphosphate + Diphosphate | cytosol | 2.5.1.1 | WP_083710304.1 | -
Geranyltranstransferase | Geranyl diphosphate + Isopentenyl diphosphate => Farnesyl diphosphate + Diphosphate | cytosol | 2.5.1.10 | WP_076476888.1 or WP_076482494.1 or WP_083710304.1 | -
Octaprenyl pyrophosphate synthase | Farnesyl diphosphate + 5 Isopentenyl diphosphate => All-trans-Octaprenyl diphosphate + 5 Diphosphate | cytosol | 2.5.1.90 | WP_076476440.1 | -
1,4-dihydroxy-2-naphthoate octaprenyltransferase | 1,4-Dihydroxy-2-naphthoate + All-trans-Octaprenyl diphosphate => 2-Demethylmenaquinone 8 + CO2 + H+ + Diphosphate | cytosol | - | WP_076476036.1 | -
S-adenosylmethione:2-demethylmenaquinone methyltransferase | 2-Demethylmenaquinone 8 + S-Adenosyl-L-methionine => S-Adenosyl-L-homocysteine + H+ + Menaquinone 8 | cytosol | - | WP_076482558.1 | -
Isopentenyl-diphosphate D-isomerase | Isopentenyl diphosphate <=> Dimethylallyl diphosphate | cytosol | 5.3.3.2 | WP_076477947.1 | -
1-hydroxy-2-methyl-2-(E)-butenyl 4-diphosphate reductase (ipdp) | H+ + 1-hydroxy-2-methyl-2-(E)-butenyl 4-diphosphate + Nicotinamide adenine dinucleotide - reduced => H2O + Isopentenyl diphosphate + Nicotinamide adenine dinucleotide | cytosol | 1.17.1.2 | WP_076476905.1 or WP_076482214.1 | -
Pyridoxine 5'-phosphate synthase | 1-deoxy-D-xylulose 5-phosphate + Nicotinamide adenine dinucleotide + O-Phospho-4-hydroxy-L-threonine => CO2 + H+ + 2 H2O + Nicotinamide adenine dinucleotide - reduced + Pyridoxine 5'-phosphate + Phosphate | cytosol | - | - | -
Pyridoxine 5'-phosphate oxidase | O2 + Pyridoxine 5'-phosphate => Hydrogen peroxide + Pyridoxal 5'-phosphate | cytosol | 1.4.3.5 | WP_076481678.1 | -
Alanine transaminase | L-Alanine + Pyridoxal 5'-phosphate => Pyridoxamine 5'-phosphate + Pyruvate | cytosol | - | - | -
Hypothetical enyme | H2O + Pyridoxamine 5'-phosphate => Phosphate + Pyridoxamine | cytosol | 3.1.3.74 | WP_076478467.1 | -
Pyridoxamine 5'-phosphate oxidase | H2O + O2 + Pyridoxamine 5'-phosphate => Hydrogen peroxide + Ammonium + Pyridoxal 5'-phosphate | cytosol | 1.4.3.5 | WP_076481678.1 | -
Pyridoxal 5-phosphate phosphatase | H2O + Pyridoxal 5'-phosphate => Phosphate + Pyridoxal | cytosol | 3.1.3.74 | WP_076478467.1 or WP_076478756.1 or WP_076482511.1 | -
Pyridoxal kinase | ATP + Pyridoxal => ADP + H+ + Pyridoxal 5'-phosphate | cytosol | 2.7.1.35 | - | -
Pyridoxine 5-phosphate phosphatase | H2O + Pyridoxine 5'-phosphate => Phosphate + Pyridoxine | cytosol | 3.1.3.74 | WP_076478467.1 | -
Thiazole phosphate synthesis | ATP + L-Cysteine + 1-deoxy-D-xylulose 5-phosphate + L-Tyrosine => 4-Methyl-5-(2-phosphoethyl)-thiazole + L-Alanine + AMP + CO2 + H+ + H2O + Diphosphate + 4-Hydroxy-benzyl alcohol | cytosol | - | WP_076478525.1 or WP_083709591.1 | -
Thiamine-phosphate diphosphorylase | 2-Methyl-4-amino-5-hydroxymethylpyrimidine diphosphate + 4-Methyl-5-(2-phosphoethyl)-thiazole + H+ => Diphosphate + Thiamin monophosphate | cytosol | 2.5.1.3 | WP_076478527.1 | -
Thiamine-phosphate kinase | ATP + Thiamin monophosphate => ADP + Thiamine diphosphate | cytosol | 2.7.4.16 | WP_076478285.1 or WP_076480000.1 | -
2-oxoglutarate decarboxylase | 2-Oxoglutarate + H+ + Thiamine diphosphate => CO2 + Succinate semialdehyde-thiamin diphosphate anion | cytosol | 4.1.1.71 | WP_083709185.1 | -
2-succinyl-6-hydroxy-2,4-cyclohexadiene 1-carboxylate synthase | Isochorismate + Succinate semialdehyde-thiamin diphosphate anion => 2-Succinyl-6-hydroxy-2,4-cyclohexadiene-1-carboxylate + Pyruvate + Thiamine diphosphate | cytosol | - | WP_083709185.1 | -
O-succinylbenzoate-CoA synthase | 2-Succinyl-6-hydroxy-2,4-cyclohexadiene-1-carboxylate => H2O + O-Succinylbenzoate | cytosol | 4.2.1.113 | WP_083710095.1 | -
O-succinylbenzoate-CoA ligase | ATP + Coenzyme A + O-Succinylbenzoate => AMP + Diphosphate + O-Succinylbenzoyl-CoA | cytosol | 6.2.1.26 | WP_076476394.1 or WP_076478109.1 | -
Naphthoate synthase | O-Succinylbenzoyl-CoA => Coenzyme A + 1,4-Dihydroxy-2-naphthoate | cytosol | 4.1.3.36 | WP_076476400.1 | -
Gamma-glutamylcysteine synthetase | ATP + L-Cysteine + L-Glutamate => ADP + Gamma-L-Glutamyl-L-cysteine + H+ + Phosphate | cytosol | 6.3.2.2 | WP_076479324.1 or WP_076479340.1 | -
Glutathione synthetase | ATP + Gamma-L-Glutamyl-L-cysteine + Glycine => ADP + Reduced glutathione + H+ + Phosphate | cytosol | 6.3.2.3 | - | -
Formaldehyde glutathione ligase (spontaneous) | Formaldehyde + Reduced glutathione <=> Hydroxymethylglutathione | cytosol | 4.4.1.22 | none (spontaneous) | -
Formaldehyde dehydrogenase | Hydroxymethylglutathione + Nicotinamide adenine dinucleotide <=> S-Formylglutathione + H+ + Nicotinamide adenine dinucleotide - reduced | cytosol | 1.1.1, 1.1.1.284 | WP_076482023.1 | -
S-Formylglutathione hydralase | S-Formylglutathione + H2O => Formate + Reduced glutathione + H+ | cytosol | 3.1.2.12 | WP_076477126.1 or WP_083709911.1 or WP_083709989.1 or WP_083710382.1 | -
Glutathione oxidoreductase | Oxidized glutathione + H+ + Nicotinamide adenine dinucleotide phosphate - reduced <=> 2 Reduced glutathione + Nicotinamide adenine dinucleotide phosphate | cytosol | 1.8.1.7 | WP_076480344.1 | -
Glutamyl-tRNA synthetase | ATP + L-Glutamate + TRNA (Glu) => AMP + L-Glutamyl-tRNA(Glu) + Diphosphate | cytosol | 6.1.1.24 | WP_076478937.1 | -
Glutamyl-tRNA reductase | L-Glutamyl-tRNA(Glu) + H+ + Nicotinamide adenine dinucleotide phosphate - reduced => L-Glutamate 1-semialdehyde + Nicotinamide adenine dinucleotide phosphate + TRNA (Glu) | cytosol | 1.2.1.70 | WP_076475989.1 | -
Glutamate-1-semialdehyde aminotransferase | L-Glutamate 1-semialdehyde <=> 5-Amino-4-oxopentanoate | cytosol | 5.4.3.8 | WP_076476012.1 or WP_076481326.1 | -
Porphobilinogen synthase | 2 5-Amino-4-oxopentanoate => H+ + 2 H2O + Porphobilinogen | cytosol | 4.2.1.24 | WP_076475993.1 | -
Hydroxymethylbilane synthase | H2O + 4 Porphobilinogen => Hydroxymethylbilane + 4 Ammonium | cytosol | 4.3.1.8 | WP_083709215.1 | -
Uroporphyrinogen-III synthase | Hydroxymethylbilane => H2O + Uroporphyrinogen III | cytosol | 4.2.1.75 | WP_076475991.1 or WP_076479749.1 | -
Uroporphyrinogen methyltransferase | 2 S-Adenosyl-L-methionine + Uroporphyrinogen III => 2 S-Adenosyl-L-homocysteine + Dihydrosirohydrochlorin + H+ | cytosol | 2.1.1.107 | WP_076479749.1 or WP_083710020.1 | -
Sirohydrochlorin dehydrogenase (NAD) | Dihydrosirohydrochlorin + Nicotinamide adenine dinucleotide => H+ + Nicotinamide adenine dinucleotide - reduced + Sirohydrochlorin | cytosol | 1.3.1.76 | WP_083710020.1 | -
Sirohydrochlorin ferrochelatase | Fe2+ + Sirohydrochlorin => 3 H+ + Siroheme | cytosol | 4.99.1.4 | WP_083710020.1 | -
SHCHD3 | Dihydrosirohydrochlorin + Nicotinamide adenine dinucleotide => H+ + Nicotinamide adenine dinucleotide - reduced + Sirohydrochlorin 2 | cytosol | - | WP_083710020.1 | -
Uroporphyrinogen decarboxylase (uroporphyrinogen III) | 4 H+ + Uroporphyrinogen III => 4 CO2 + Coproporphyrinogen III | cytosol | 4.1.1.37 | WP_076477667.1 | -
Coproporphyrinogen oxidase (O2 required) | Coproporphyrinogen III + 2 H+ + O2 => 2 CO2 + 2 H2O + Protoporphyrinogen IX | cytosol | 1.3.3.3 | WP_076480071.1 | -
Protoporphyrinogen oxidase (aerobic) | 1.5 O2 + Protoporphyrinogen IX => 3 H2O + Protoporphyrin | cytosol | 1.3.3.4 | WP_076477668.1 or WP_076482589.1 | -
Ferrochelatase | Fe2+ + Protoporphyrin => 2 H+ + Protoheme | cytosol | 4.99.1.1 | WP_076477877.1 | -
O-Phospho-4-hydroxy-L-threonine:2-oxoglutarate aminotransferase | L-Glutamate + 2-Oxo-3-hydroxy-4-phosphobutanoate <=> 2-Oxoglutarate + O-Phospho-4-hydroxy-L-threonine | cytosol | 2.6.1.52 | WP_076481283.1 | -
4-Hydroxy-L-threonine synthase | H2O + O-Phospho-4-hydroxy-L-threonine => 4-Hydroxy-L-threonine + Phosphate | cytosol | 4.2.3.1 | WP_076477217.1 | -
4-Hydroxy-L-threonine kinase | 4-Hydroxy-L-threonine + ATP => ADP + H+ + O-Phospho-4-hydroxy-L-threonine | cytosol | 2.7.1 | - | -
S-adenosylmethione:2-demthylmenaquinole methyltransferase (menaquinone 8) | 2-Demethylmenaquinol 8 + S-Adenosyl-L-methionine => S-Adenosyl-L-homocysteine + H+ + Menaquinol 8 | cytosol | 2.1.1.163 | WP_076479921.1 or WP_076482217.1 | -
Aspartate 1-decarboxylase | L-Aspartate + H+ => Beta-Alanine + CO2 | cytosol | 4.1.1.15 | WP_076475873.1 | -
Pantothenate synthase | Beta-Alanine + ATP + (R)-Pantoate => AMP + H+ + (R)-Pantothenate + Diphosphate | cytosol | 6.3.2.1 | WP_083709162.1 | -
Pantothenate kinase | ATP + (R)-Pantothenate => D-4'-Phosphopantothenate + ADP + H+ | cytosol | 2.7.1.33 | WP_076475875.1 or WP_076476890.1 | -
Phosphopantothenate-cysteine ligase | D-4'-Phosphopantothenate + CTP + L-Cysteine => N-((R)-4-Phosphopantothenoyl)-L-cysteine + CMP + H+ + Diphosphate | cytosol | 6.3.2.5 | WP_076477760.1 | -
Phosphopantothenoylcysteine decarboxylase | N-((R)-4-Phosphopantothenoyl)-L-cysteine + H+ => CO2 + Pantetheine 4'-phosphate | cytosol | 4.1.1.36 | WP_076477760.1 | -
Pantetheine-phosphate adenylyltransferase | ATP + H+ + Pantetheine 4'-phosphate => Dephospho-CoA + Diphosphate | cytosol | 2.7.7.3 | WP_076480610.1 | -
Dephospho-CoA kinase | ATP + Dephospho-CoA => ADP + Coenzyme A + H+ | cytosol | 2.7.1.24 | WP_076482956.1 | -
L-aspartate oxidase | L-Aspartate + Fumarate => H+ + Iminoaspartate + Succinate | cytosol | 1.5.99 | WP_076479352.1 | -
Quinolinate synthase | Dihydroxyacetone phosphate + Iminoaspartate => 2 H2O + Phosphate + Quinolinate | cytosol | 2.5.1.72 | WP_076482329.1 | -
Nicotinate-nucleotide diphosphorylase (carboxylating) | 2 H+ + 5-Phospho-alpha-D-ribose 1-diphosphate + Quinolinate => CO2 + Nicotinate D-ribonucleotide + Diphosphate | cytosol | 2.4.2.19 | WP_076482328.1 | -
Biotin synthase (ala-L producing) | L-Cysteine + Dethiobiotin => L-Alanine + Biotin + 2 H+ | cytosol | - | WP_076482334.1 | -
Biotin synthase | Dethiobiotin + 2 Sulfur <=> Biotin + Hydrogen sulfide | cytosol | 2.8.1.6 | WP_076482334.1 | -
Cobinamide adenyltransferase | ATP + Cobinamide + H+ <=> Adenosyl cobinamide + Inorganic triphosphate | cytosol | 2.5.1.17 | WP_076480338.1 | -
Cob(I)alamin adenosyltransferase | ATP + Cob(I)alamin + H+ <=> Adenosylcobalamin + Inorganic triphosphate | cytosol | 2.5.1.17 | WP_076480338.1 | -
Cobinamide adenyltransferase | ATP + Cobinamide + H2O => Adenosyl cobinamide + Phosphate + Diphosphate | cytosol | - | - | -
Cob(I)alamin adenosyltransferase | ATP + Cob(I)alamin + H2O => Adenosylcobalamin + Phosphate + Diphosphate | cytosol | 2.5.1.17 | - | -
3,4-Dihydroxy-2-butanone-4-phosphate synthase | D-Ribulose 5-phosphate => 3,4-dihydroxy-2-butanone 4-phosphate + Formate + H+ | cytosol | 4.1.99.12 | - | -
Riboflavin synthase | 4-(1-D-Ribitylamino)-5-aminouracil + 3,4-dihydroxy-2-butanone 4-phosphate => 6,7-Dimethyl-8-(1-D-ribityl)lumazine + 2 H2O + Phosphate | cytosol | 2.5.1.78 | WP_076477777.1 and WP_076477780.1 | -
Riboflavin synthase | 2 6,7-Dimethyl-8-(1-D-ribityl)lumazine => 4-(1-D-Ribitylamino)-5-aminouracil + Riboflavin | cytosol | 2.5.1.9 | WP_076477777.1 and WP_076477780.1 | -
Riboflavin kinase | ATP + Riboflavin => ADP + FMN + H+ | cytosol | 2.7.1.26 | WP_076477933.1 or WP_076478149.1 | -
FMN adenylyltransferase | ATP + FMN + H+ => Flavin adenine dinucleotide oxidized + Diphosphate | cytosol | 2.7.7.2 | WP_076478149.1 | -
FMN reductase | FMN + H+ + Nicotinamide adenine dinucleotide - reduced => Reduced FMN + Nicotinamide adenine dinucleotide | cytosol | 1.5.1.42 | WP_076476279.1 or WP_076477091.1 or WP_076480991.1 or WP_083709443.1 | -
FMN reductase | FMN + H+ + Nicotinamide adenine dinucleotide phosphate - reduced => Reduced FMN + Nicotinamide adenine dinucleotide phosphate | cytosol | 1.5.1.39 | WP_076476279.1 or WP_076477091.1 or WP_076480991.1 | -
Erythrose 4-phosphate dehydrogenase | D-Erythrose 4-phosphate + H2O + Nicotinamide adenine dinucleotide <=> 4-Phospho-D-erythronate + 2 H+ + Nicotinamide adenine dinucleotide - reduced | cytosol | 1.2.1.72 | - | -
Erythronate 4-phosphate (4per) dehydrogenase | 4-Phospho-D-erythronate + Nicotinamide adenine dinucleotide <=> H+ + Nicotinamide adenine dinucleotide - reduced + 2-Oxo-3-hydroxy-4-phosphobutanoate | cytosol | 1.1.1.290 | - | -
FAD reductase | Flavin adenine dinucleotide oxidized + H+ + Nicotinamide adenine dinucleotide - reduced => Flavin adenine dinucleotide reduced + Nicotinamide adenine dinucleotide | cytosol | 1.5.1.45 | WP_076476279.1 | -
Fe(III) reduction | Flavin adenine dinucleotide reduced + 2 Fe3+ => Flavin adenine dinucleotide oxidized + 2 Fe2+ + 2 H+ | cytosol | - | WP_076476279.1 | -
ISC [2Fe-2S] Synthesis II | Flavin adenine dinucleotide reduced + 2 Fe2+ + 2 IscS with bound sulfur + IscU with bound [2Fe-2S] cluster => Flavin adenine dinucleotide oxidized + 6 H+ + 2 IscS sulfur acceptor protein + IscU with two bound [2Fe-2S] clusters | cytosol | - | WP_076477828.1 and WP_076480239.1 | -
ISC Cysteine desulfuration | L-Cysteine + IscS sulfur acceptor protein => L-Alanine + IscS with bound sulfur | cytosol | - | WP_076480239.1 | -
ISC [2Fe-2S] regeneration | [2Fe-1S] desulfurated iron-sulfur cluster + IscS with bound sulfur + IscU scaffold protein => 4 H+ + IscS sulfur acceptor protein + IscU with bound [2Fe-2S] cluster | cytosol | - | WP_076477828.1 and WP_076480239.1 | -
ISC [4Fe-4S] Reduction | Flavin adenine dinucleotide reduced + 2 H+ + IscU with two bound [2Fe-2S] clusters => Flavin adenine dinucleotide oxidized + IscU with bound [4Fe-4S] cluster | cytosol | - | WP_076477828.1 or (WP_076477828.1 and WP_076480239.1) | -
ISC [4Fe-4S] Transfer | 4 H+ + IscU with bound [4Fe-4S] cluster => [4Fe-4S] iron-sulfur cluster + IscU scaffold protein | cytosol | - | (WP_076477828.1 and WP_076480231.1) or (WP_076477828.1 and WP_076480239.1) | -
Lipoate synthase | [4Fe-4S] iron-sulfur cluster + 2 S-Adenosyl-L-methionine + H+ + Nicotinamide adenine dinucleotide + Octanoate (protein bound) => [2Fe-2S] iron-sulfur cluster + 2 5'-Deoxyadenosine + 2 Fe2+ + Lipoate (protein bound) + 2 L-Methionine + Nicotinamide adenine dinucleotide - reduced | cytosol | - | WP_083709926.1 | -
Biotin synthase | [2Fe-2S] iron-sulfur cluster + S-Adenosyl-L-methionine + Dethiobiotin => [2Fe-1S] desulfurated iron-sulfur cluster + Biotin + 5'-Deoxyadenosine + H+ + L-Methionine | cytosol | - | - | -
5'-deoxyadenosine nuclosidase | 5'-Deoxyadenosine + H2O => 5'-deoxyribose + Adenine | cytosol | - | - | -
GDP diphosphokinase | ATP + GDP => AMP + H+ + Guanosine 3',5'-bis(diphosphate) | cytosol | 2.7.6.5 | WP_076482989.1 | -
Guanosine-3',5'-bis(diphosphate) 3'-diphosphatase | H2O + Guanosine 3',5'-bis(diphosphate) => GDP + Diphosphate | cytosol | 3.1.7.2 | WP_076477370.1 or WP_076482989.1 | -
Glutathione hydralase (periplasmic) | Reduced glutathione + H2O => Cys-Gly + L-Glutamate | periplasm | 3.4.19, 3.4.19.13 | WP_076479324.1 | -
GTP cyclohydrolase I | GTP + H2O => 2-Amino-4-hydroxy-6-(erythro-1,2,3-trihydroxypropyl)dihydropteridine triphosphate + Formate + H+ | cytosol | 3.5.4.16 | WP_076476331.1 | -
Dihydroneopterin triphosphate pyrophosphatase | 2-Amino-4-hydroxy-6-(erythro-1,2,3-trihydroxypropyl)dihydropteridine triphosphate + H2O => Dihydroneopterin monophosphate + H+ + Diphosphate | cytosol | 3.6.1.67 | WP_076479326.1 or WP_076479524.1 | -
Dihydroneopterin monophosphate dephosphorylase | Dihydroneopterin monophosphate + H2O => Dihydroneopterin + Phosphate | cytosol | 3.6.1.- | WP_076479524.1 or WP_083709546.1 | -
Dihydroneopterin aldolase reversible | Dihydroneopterin <=> 6-hydroxymethyl dihydropterin + Glycolaldehyde | cytosol | 4.1.2.25 | WP_076475866.1 | -
6-hydroxymethyl-dihydropterin pyrophosphokinase | 6-hydroxymethyl dihydropterin + ATP => 6-hydroxymethyl-dihydropterin pyrophosphate + AMP + H+ | cytosol | 2.7.6.3 | - | -
GTP cyclohydrolase II (25drapp) | GTP + 3 H2O => 2,5-Diamino-6-(ribosylamino)-4-(3H)-pyrimidinone 5'-phosphate + Formate + 2 H+ + Diphosphate | cytosol | 3.5.4.25 | - | -
Diaminohydroxyphosphoribosylaminopryrimidine deaminase (25drapp) | 2,5-Diamino-6-(ribosylamino)-4-(3H)-pyrimidinone 5'-phosphate + H+ + H2O => 5-Amino-6-(5'-phosphoribosylamino)uracil + Ammonium | cytosol | 3.5.4.26 | WP_076477775.1 | -
5-amino-6-(5-phosphoribosylamino)uracil reductase | 5-Amino-6-(5'-phosphoribosylamino)uracil + H+ + Nicotinamide adenine dinucleotide phosphate - reduced => 5-Amino-6-(5'-phosphoribitylamino)uracil + Nicotinamide adenine dinucleotide phosphate | cytosol | 1.1.1.193 | WP_076478220.1 | -
Pyrimidine phosphatase | 5-Amino-6-(5'-phosphoribitylamino)uracil + H2O => 4-(1-D-Ribitylamino)-5-aminouracil + Phosphate | cytosol | 3.1.3.- | - | -
GTP diphosphokinase | ATP + GTP => AMP + Guanosine 3'-diphosphate 5'-triphosphate + H+ | cytosol | 2.7.6.5 | WP_076478236.1 | -
Guanosine 3'-diphosphate 5'-triphosphate 3'-diphosphatase | Guanosine 3'-diphosphate 5'-triphosphate + H2O => GTP + Diphosphate | cytosol | 3.1.7.2 | WP_076477370.1 or WP_076482989.1 | -
Hydroxymethylpyrimidine kinase (ATP) | 4-Amino-5-hydroxymethyl-2-methylpyrimidine + ATP => 4-Amino-2-methyl-5-phosphomethylpyrimidine + ADP + H+ | cytosol | 2.7.1.49 | WP_076478516.1 | -
Phosphomethylpyrimidine kinase | 4-Amino-2-methyl-5-phosphomethylpyrimidine + ATP => 2-Methyl-4-amino-5-hydroxymethylpyrimidine diphosphate + ADP | cytosol | 2.7.4.7 | WP_076478516.1 | -
2-Methyl-4-amino-5-hydroxymethylpyrimidine diphosphatase | 2-Methyl-4-amino-5-hydroxymethylpyrimidine diphosphate + H2O => 4-Amino-2-methyl-5-phosphomethylpyrimidine + H+ + Phosphate | cytosol | - | WP_076482511.1 | -
Isochorismate synthase | Chorismate <=> Isochorismate | cytosol | 5.4.4.2 | WP_076476322.1 | -
Isochorismatase | H2O + Isochorismate => 2,3-Dihydro-2,3-dihydroxybenzoate + Pyruvate | cytosol | 3.3.2.1 | - | -
2,3-dihydro-2,3-dihydroxybenzoate dehydrogenase | 2,3-Dihydro-2,3-dihydroxybenzoate + Nicotinamide adenine dinucleotide <=> 2,3-Dihydroxybenzoate + H+ + Nicotinamide adenine dinucleotide - reduced | cytosol | 1.3.1.28 | WP_076481909.1 or WP_083710496.1 | -
2,3-dihydroxybenzoate adenylate synthase | 2,3-Dihydroxybenzoate + ATP + H+ => (2,3-Dihydroxybenzoyl)adenylate + Diphosphate | cytosol | 2.7.7.58 | - | -
Enterochelin synthase | 3 (2,3-Dihydroxybenzoyl)adenylate + 3 L-seryl-AMP => 6 AMP + Enterochelin + 9 H+ | cytosol | - | WP_076479899.1 | -
Lipoyl(octanoyl) transferase | H+ + Octanoyl-ACP (n-C8:0ACP) => Acyl carrier protein + Octanoate (protein bound) | cytosol | - | WP_076480213.1 | -
3-methyl-2-oxobutanoate hydroxymethyltransferase | 3-Methyl-2-oxobutanoate + H2O + 5,10-Methylenetetrahydrofolate => 2-Dehydropantoate + 5,6,7,8-Tetrahydrofolate | cytosol | 2.1.2.11 | WP_076480171.1 | -
2-dehydropantoate 2-reductase | 2-Dehydropantoate + H+ + Nicotinamide adenine dinucleotide phosphate - reduced => Nicotinamide adenine dinucleotide phosphate + (R)-Pantoate | cytosol | 1.1.1.169 | WP_076482769.1 | -
NAD diphosphatase | H2O + Nicotinamide adenine dinucleotide => AMP + 2 H+ + NMN | cytosol | 3.6.1.9 | WP_076479733.1 or WP_083709864.1 | -
NMN nucleosidase | H2O + NMN => H+ + Nicotinamide + Alpha-D-Ribose 5-phosphate | cytosol | 3.2.2.14 | - | -
Nicotinamidase | H2O + Nicotinamide => Nicotinate + Ammonium | cytosol | 3.5.1.19 | WP_076476096.1 or WP_076482928.1 | -
Nicotinic acid mononucleotide pyrophosphorylase | ATP + H2O + Nicotinate + 5-Phospho-alpha-D-ribose 1-diphosphate => ADP + Nicotinate D-ribonucleotide + Phosphate + Diphosphate | cytosol | 6.3.4.21 | WP_076482929.1 | -
NAD kinase | ATP + Nicotinamide adenine dinucleotide => ADP + H+ + Nicotinamide adenine dinucleotide phosphate | cytosol | 2.7.1.23 | WP_076482104.1 | -
Ribosylnicotinamide kinase | ATP + N Ribosylnicotinamide C11H15N2O5 => ADP + H+ + NMN | cytosol | 2.7.1.22 | WP_076475596.1 | -
(L-seryl)adenylate synthase | ATP + H+ + L-Serine <=> Diphosphate + L-seryl-AMP | cytosol | - | WP_076477847.1 or WP_083709530.1 | -

Genes: WP_076482511.1, WP_076477217.1, WP_076477732.1, WP_076481471.1, WP_076477350.1, WP_076479068.1, WP_076479921.1, WP_076482217.1, WP_076482558.1, WP_076478220.1, WP_076475873.1, WP_076479352.1, WP_076482334.1, WP_076480338.1, WP_076476750.1, WP_076480071.1, WP_076481909.1, WP_083710496.1, WP_076477571.1, WP_083710002.1, WP_076476036.1, WP_076475866.1, WP_076477775.1, WP_076476333.1, WP_083709819.1, WP_083710304.1, WP_076476905.1, WP_076482214.1, WP_076479524.1, WP_083709546.1, WP_076479326.1, WP_076482956.1, WP_076482769.1, WP_076480360.1, WP_076478216.1, WP_076479899.1, WP_076476279.1, WP_076482023.1, WP_076477877.1, WP_076478149.1, WP_076477091.1, WP_076480991.1, WP_083709443.1, WP_076476012.1, WP_076481326.1, WP_076482989.1, WP_076477370.1, WP_076479324.1, WP_076479340.1, WP_076475989.1, WP_076478937.1, WP_076476888.1, WP_076482494.1, WP_076480344.1, WP_076476331.1, WP_076478236.1, WP_083709215.1, WP_076478516.1, WP_076478467.1, WP_076477828.1, WP_076480239.1, WP_076480231.1, WP_076476322.1, WP_076477947.1, WP_076480213.1, WP_083709926.1, WP_076478510.1, WP_076480356.1, WP_076475923.1, WP_076475921.1, WP_076480171.1, WP_076479733.1, WP_083709864.1, WP_076482104.1, WP_076482929.1, WP_076476096.1, WP_076482928.1, WP_076482328.1, WP_076476400.1, WP_076476440.1, WP_076481283.1, WP_083709185.1, WP_083709162.1, WP_076481678.1, WP_076475875.1, WP_076476890.1, WP_076475993.1, WP_076477760.1, WP_076477668.1, WP_076482589.1, WP_076480610.1, WP_076478756.1, WP_076482329.1, WP_076477933.1, WP_076477777.1, WP_076477780.1, WP_076475596.1, WP_076477847.1, WP_083709530.1, WP_076477126.1, WP_083709911.1, WP_083709989.1, WP_083710382.1, WP_083710020.1, WP_076476394.1, WP_076478109.1, WP_083710095.1, WP_076478525.1, WP_083709591.1, WP_076478285.1, WP_076480000.1, WP_076478527.1, WP_076479749.1, WP_076475991.1, WP_076477667.1